Organism: Streptomonospora salina. Proteins placed by automatic annotation (unreviewed entries).

Member: phosphate acyltransferase (EC 2.3.1.274). Genes: plsX (HNR25_002960, A0A841ED13)
  a fatty acyl-[ACP] + phosphate = an acyl phosphate + holo-[ACP] [RHEA:42292]
Other members. Genes: HNR25_000966 (A0A841E259)

Pathway: phospholipid metabolism (lipid metabolism) in Streptomonospora salina.
